# Photosynthesis > photophosphorylation > photosystem II > photosynthetic acclimation > thylakoid grana stacking > regulatory factor (RIQ)

Organism: Spirodela polyrhiza
Source: MapMan bin assignment (PLAZA 5.0)

Genes assigned to this bin (2):
- Spipo0G0045000
- Spipo9G0016900

Identifier: 1.1.1.5.4.1
Parent bin: Photosynthesis > photophosphorylation > photosystem II > photosynthetic acclimation > thylakoid grana stacking
